Glycolysis in Photorhabdus temperata J3

Class: Carbohydrate degradation. Proteins placed by automatic annotation (unreviewed entries).

Sub-pathway: D-glyceraldehyde 3-phosphate and glycerone phosphate from D-glucose
Step 2 of 4: glucose-6-phosphate isomerase (EC 5.3.1.9). Genes: pgi (O185_09310, U7R3P5)
  alpha-D-glucose 6-phosphate = beta-D-fructose 6-phosphate [RHEA:11816]
Step 3 of 4: 6-phosphofructokinase (EC 2.7.1.11). Genes: pfkA (O185_24585, U7QTA2)
  beta-D-fructose 6-phosphate + ATP = beta-D-fructose 1,6-bisphosphate + ADP + H(+) [RHEA:16109]
Step 4 of 4: fructose-bisphosphate aldolase (EC 4.1.2.13). Genes: O185_07280 (U7R159)
  beta-D-fructose 1,6-bisphosphate = D-glyceraldehyde 3-phosphate + dihydroxyacetone phosphate [RHEA:14729]

Sub-pathway: D-glyceraldehyde 3-phosphate from glycerone phosphate
Step 1 of 1: triose-phosphate isomerase (EC 5.3.1.1). Genes: tpiA (O185_10015, U7QYN5)
  D-glyceraldehyde 3-phosphate = dihydroxyacetone phosphate [RHEA:18585]

Sub-pathway: pyruvate from D-glyceraldehyde 3-phosphate
Step 2 of 5: phosphoglycerate kinase (EC 2.7.2.3). Genes: pgk (O185_07275, U7R2V8)
  (2R)-3-phosphoglycerate + ATP = (2R)-3-phospho-glyceroyl phosphate + ADP [RHEA:14801]
Step 3 of 5: phosphoglycerate mutase (2,3-diphosphoglycerate-dependent) (EC 5.4.2.11); phosphoglycerate mutase (2,3-diphosphoglycerate-independent) (EC 5.4.2.12). Genes: gpmA (O185_15305, U7QW36), gpmB (O185_09475, U7R3R1)
  (2R)-2-phosphoglycerate = (2R)-3-phosphoglycerate [RHEA:15901]
Step 4 of 5: phosphopyruvate hydratase (EC 4.2.1.11). Genes: eno (O185_21925, U7QWY1)
  (2R)-2-phosphoglycerate = phosphoenolpyruvate + H2O [RHEA:10164]
Step 5 of 5: pyruvate kinase (EC 2.7.1.40). Genes: O185_18305 (U7QUN3), O185_18075 (U7QV12)
  pyruvate + ATP = phosphoenolpyruvate + ADP + H(+) [RHEA:18157]
